Organism: Candidatus Neomicrothrix parvicella RN1. Proteins placed by automatic annotation (unreviewed entries).

Sub-pathway: D-glyceraldehyde 3-phosphate and acetaldehyde from 2-deoxy-alpha-D-ribose 1-phosphate
Step 2 of 2: deoxyribose-phosphate aldolase (EC 4.1.2.4). Genes: deoC (BN381_80390, R4Z5A6)
  2-deoxy-D-ribose 5-phosphate = D-glyceraldehyde 3-phosphate + acetaldehyde [RHEA:12821]

Pathway: 2-deoxy-D-ribose 1-phosphate degradation (carbohydrate degradation) in Candidatus Neomicrothrix parvicella RN1.
